Metabolic network rhea_SCLS1 of Sclerotinia sclerotiorum (strain ATCC 18683 / 1980 / Ss-1) (White mold) (Whetzelinia sclerotiorum): one group of reactions.

- soluble epoxide hydrolase: an ethanediol <=> an epoxide + H2O [generic compartment 1]. Genes: SS1G_05513

Group: Hydrolases: acting on ether bonds (EC 3.3)
